Regulon: Bostr.10273s0408 targets (part 1 of 4)
Species: Boechera stricta
Database: PlantRegMap
Method: promoter scan with the factor's binding motif, no further support

Genes with the motif in their promoter (5848):
Bostr.26527s0135, Bostr.6251s0041, Bostr.13208s0008, Bostr.13129s0170, Bostr.3640s0069, Bostr.23794s0424, Bostr.18351s0055, Bostr.29223s0198, Bostr.19424s1162, Bostr.7128s0545, Bostr.7867s1242, Bostr.26833s0128, Bostr.18351s0063, Bostr.6864s0206, Bostr.13158s0325, Bostr.20055s0010, Bostr.0556s0522, Bostr.2902s0385, Bostr.16335s0062, Bostr.7305s0024, Bostr.9345s0041, Bostr.19424s0239, Bostr.26959s0237, Bostr.18351s0012, Bostr.26833s0013,
Bostr.7867s0314, Bostr.13175s0071, Bostr.26833s0869, Bostr.1460s0146, Bostr.27895s0089, Bostr.28243s0022, Bostr.26675s0074, Bostr.24513s0040, Bostr.26833s0814, Bostr.3288s0173, Bostr.5325s0126, Bostr.6251s0138, Bostr.13129s0382, Bostr.30275s0223, Bostr.10273s0117, Bostr.0124s0002, Bostr.26527s0105, Bostr.13129s0180, Bostr.25463s0072, Bostr.29827s0186, Bostr.25219s0143, Bostr.7903s0137, Bostr.29505s0042, Bostr.2618s0005, Bostr.13129s0502,
Bostr.29223s0173, Bostr.12645s0016, Bostr.20903s0005, Bostr.22252s0005, Bostr.0568s0157, Bostr.29223s0103, Bostr.7128s0105, Bostr.22252s0228, Bostr.7867s0486, Bostr.15697s0275, Bostr.20903s0182, Bostr.0556s0177, Bostr.18351s0071, Bostr.26675s0231, Bostr.1460s0135, Bostr.21554s0009, Bostr.26833s0428, Bostr.13129s0006, Bostr.13671s0326, Bostr.19424s0014, Bostr.26527s0222, Bostr.2618s0019, Bostr.7867s1535, Bostr.7200s0081, Bostr.5022s0077,
Bostr.7867s0276, Bostr.10199s0004, Bostr.7867s1571, Bostr.25219s0191, Bostr.2902s0043, Bostr.18473s0369, Bostr.26833s0429, Bostr.20129s0439, Bostr.29505s0003, Bostr.10689s0014, Bostr.7305s0011, Bostr.20129s0153, Bostr.13158s0185, Bostr.5325s0065, Bostr.24513s0145, Bostr.27991s0149, Bostr.13208s0012, Bostr.6864s0011, Bostr.2983s0191, Bostr.18473s0193, Bostr.25463s0344, Bostr.3288s0049, Bostr.12659s0423, Bostr.0556s0447, Bostr.26675s0229,
Bostr.26527s0069, Bostr.12494s0001, Bostr.20129s0129, Bostr.20505s0037, Bostr.6251s0083, Bostr.2618s0030, Bostr.22157s0132, Bostr.13129s0379, Bostr.10199s0162, Bostr.7867s0716, Bostr.13129s0142, Bostr.25542s0025, Bostr.23794s0838, Bostr.18473s0395, Bostr.12184s0001, Bostr.26527s0093, Bostr.10689s0095, Bostr.20903s0189, Bostr.25542s0190, Bostr.22157s0027, Bostr.20129s0061, Bostr.7867s1027, Bostr.25219s0260, Bostr.22252s0209, Bostr.2128s0110,
Bostr.28625s0133, Bostr.9638s0040, Bostr.19424s0922, Bostr.25542s0030, Bostr.10199s0104, Bostr.3359s0180, Bostr.12302s0152, Bostr.19424s0375, Bostr.23794s0047, Bostr.7867s0202, Bostr.10040s0193, Bostr.7867s0740, Bostr.0597s0152, Bostr.18351s0443, Bostr.10040s0059, Bostr.30271s0001, Bostr.26527s0010, Bostr.5325s0019, Bostr.18473s0359, Bostr.10273s0193, Bostr.26833s0331, Bostr.7867s1082, Bostr.7867s0963, Bostr.19424s0679, Bostr.1460s0175,
Bostr.18473s0116, Bostr.19424s0026, Bostr.7867s0713, Bostr.25542s0176, Bostr.0568s0386, Bostr.26527s0076, Bostr.6251s0022, Bostr.8169s0028, Bostr.5022s0028, Bostr.30275s0329, Bostr.29827s0210, Bostr.7128s0568, Bostr.13158s0355, Bostr.29223s0087, Bostr.7128s0211, Bostr.7867s1244, Bostr.26959s0343, Bostr.11793s0099, Bostr.13158s0010, Bostr.26959s0315, Bostr.7867s0372, Bostr.13671s0322, Bostr.0568s0149, Bostr.30275s0011, Bostr.13129s0448,
Bostr.13671s0197, Bostr.12659s0339, Bostr.7867s1176, Bostr.2983s0224, Bostr.23794s0282, Bostr.15697s0397, Bostr.19424s0412, Bostr.23794s0699, Bostr.2570s0165, Bostr.19424s0713, Bostr.24399s0037, Bostr.12659s0164, Bostr.10689s0008, Bostr.26833s0353, Bostr.3148s0220, Bostr.24513s0131, Bostr.17584s0009, Bostr.19424s0311, Bostr.30275s0170, Bostr.20903s0039, Bostr.26959s0041, Bostr.7867s0706, Bostr.26833s0525, Bostr.0556s0176, Bostr.0568s0064,
Bostr.3359s0114, Bostr.26527s0398, Bostr.25993s0570, Bostr.20129s0015, Bostr.2128s0053, Bostr.26833s0633, Bostr.30275s0352, Bostr.10040s0224, Bostr.18473s0329, Bostr.26675s0070, Bostr.30275s0164, Bostr.15774s0235, Bostr.19424s0638, Bostr.3877s0018, Bostr.26833s0690, Bostr.2902s0261, Bostr.6864s0207, Bostr.26959s0276, Bostr.2902s0098, Bostr.20505s0098, Bostr.26833s0183, Bostr.7867s1056, Bostr.28243s0012, Bostr.0568s0326, Bostr.13129s0197,
Bostr.26833s0950, Bostr.28625s0077, Bostr.13158s0296, Bostr.25219s0080, Bostr.19424s0883, Bostr.13129s0059, Bostr.7128s0410, Bostr.7867s0066, Bostr.12659s0128, Bostr.13129s0450, Bostr.26833s0047, Bostr.30275s0063, Bostr.7867s0247, Bostr.23794s0695, Bostr.11568s0047, Bostr.23794s0222, Bostr.19424s1024, Bostr.0556s0783, Bostr.0568s0091, Bostr.26675s0010, Bostr.20903s0006, Bostr.19424s0807, Bostr.7867s1573, Bostr.29223s0075, Bostr.0697s0041,
Bostr.15697s0230, Bostr.15697s0403, Bostr.1040s0024, Bostr.3359s0147, Bostr.25463s0148, Bostr.10273s0088, Bostr.6758s0064, Bostr.29514s0054, Bostr.26959s0357, Bostr.10064s0066, Bostr.13129s0228, Bostr.2902s0035, Bostr.19424s0786, Bostr.26833s0878, Bostr.7200s0062, Bostr.29044s0041, Bostr.30275s0229, Bostr.13175s0034, Bostr.9638s0097, Bostr.6864s0067, Bostr.28625s0031, Bostr.23794s0156, Bostr.23794s0417, Bostr.7867s0373, Bostr.5325s0097,
Bostr.3053s0020, Bostr.0556s0115, Bostr.18351s0309, Bostr.15697s0442, Bostr.2128s0008, Bostr.26527s0094, Bostr.26675s0173, Bostr.22252s0336, Bostr.12659s0137, Bostr.7867s1319, Bostr.8819s0159, Bostr.7365s0059, Bostr.27991s0131, Bostr.12302s0005, Bostr.13158s0299, Bostr.15697s0441, Bostr.26833s0158, Bostr.6758s0030, Bostr.10040s0133, Bostr.0556s0043, Bostr.28625s0009, Bostr.25542s0123, Bostr.7128s0451, Bostr.12302s0104, Bostr.26833s0833,
Bostr.2983s0035, Bostr.19424s0871, Bostr.15697s0029, Bostr.2021s0132, Bostr.7128s0051, Bostr.2570s0324, Bostr.26833s0459, Bostr.7128s0150, Bostr.14547s0004, Bostr.25993s0494, Bostr.7867s0753, Bostr.13129s0398, Bostr.26833s0972, Bostr.3359s0092, Bostr.25219s0479, Bostr.22252s0353, Bostr.10040s0233, Bostr.7128s0698, Bostr.0556s0262, Bostr.10273s0376, Bostr.2392s0042, Bostr.9638s0073, Bostr.25993s0031, Bostr.2570s0152, Bostr.0124s0123,
Bostr.2902s0305, Bostr.20129s0070, Bostr.2128s0091, Bostr.26675s0029, Bostr.0556s0054, Bostr.20903s0174, Bostr.18351s0246, Bostr.2392s0055, Bostr.26675s0163, Bostr.20129s0345, Bostr.26959s0240, Bostr.25542s0138, Bostr.0697s0112, Bostr.22252s0350, Bostr.28625s0050, Bostr.26527s0463, Bostr.4824s0043, Bostr.23794s0777, Bostr.26527s0262, Bostr.29044s0085, Bostr.29827s0100, Bostr.25993s0500, Bostr.3640s0056, Bostr.26675s0030, Bostr.2128s0168,
Bostr.7867s1106, Bostr.3640s0171, Bostr.0568s0188, Bostr.18351s0006, Bostr.13129s0365, Bostr.13671s0451, Bostr.19424s0355, Bostr.26527s0183, Bostr.15774s0070, Bostr.20903s0204, Bostr.13129s0504, Bostr.26833s0697, Bostr.26833s0645, Bostr.7867s1297, Bostr.8819s0083, Bostr.0697s0068, Bostr.6864s0010, Bostr.23794s0287, Bostr.20505s0106, Bostr.10040s0231, Bostr.30057s0087, Bostr.0124s0025, Bostr.10273s0433, Bostr.13671s0406, Bostr.26959s0222,
Bostr.5763s0036, Bostr.25219s0316, Bostr.13175s0046, Bostr.13129s0401, Bostr.26833s0964, Bostr.0124s0191, Bostr.0597s0062, Bostr.26833s0758, Bostr.2902s0270, Bostr.12659s0312, Bostr.8819s0039, Bostr.13129s0206, Bostr.25993s0583, Bostr.8819s0006, Bostr.10040s0020, Bostr.18473s0180, Bostr.12722s0021, Bostr.26675s0228, Bostr.14419s0034, Bostr.27991s0066, Bostr.13671s0340, Bostr.3288s0001, Bostr.6251s0167, Bostr.2983s0110, Bostr.13208s0025,
Bostr.1166s0001, Bostr.19424s0248, Bostr.7867s1219, Bostr.25219s0230, Bostr.2902s0271, Bostr.1460s0204, Bostr.30275s0041, Bostr.7867s0363, Bostr.16335s0057, Bostr.19424s0848, Bostr.3359s0110, Bostr.13083s0026, Bostr.7867s1483, Bostr.26833s0980, Bostr.19046s0071, Bostr.14419s0044, Bostr.15774s0163, Bostr.18473s0088, Bostr.19424s0461, Bostr.30275s0151, Bostr.7867s1635, Bostr.26326s0165, Bostr.19424s0112, Bostr.7128s0637, Bostr.20129s0106,
Bostr.2570s0066, Bostr.12659s0315, Bostr.22252s0241, Bostr.6864s0084, Bostr.0568s0110, Bostr.2902s0038, Bostr.10199s0092, Bostr.19046s0099, Bostr.22252s0196, Bostr.20129s0089, Bostr.5763s0080, Bostr.1774s0024, Bostr.7867s1042, Bostr.15697s0379, Bostr.4485s0012, Bostr.26527s0142, Bostr.23997s0025, Bostr.10199s0047, Bostr.8819s0136, Bostr.7200s0072, Bostr.25463s0205, Bostr.26959s0114, Bostr.26675s0034, Bostr.12659s0403, Bostr.12587s0001,
Bostr.11793s0041, Bostr.7200s0099, Bostr.2983s0086, Bostr.30275s0307, Bostr.19427s0033, Bostr.20903s0190, Bostr.19046s0031, Bostr.7903s0009, Bostr.29223s0139, Bostr.7867s1269, Bostr.7128s0099, Bostr.12659s0067, Bostr.3288s0196, Bostr.13208s0015, Bostr.3751s0007, Bostr.0568s0131, Bostr.3148s0171, Bostr.7903s0007, Bostr.3359s0112, Bostr.7128s0314, Bostr.2902s0077, Bostr.2902s0401, Bostr.8169s0059, Bostr.25219s0213, Bostr.28243s0056,
Bostr.19424s0423, Bostr.25219s0522, Bostr.7867s0304, Bostr.7867s0725, Bostr.20129s0514, Bostr.26326s0118, Bostr.25993s0556, Bostr.13129s0287, Bostr.7200s0023, Bostr.23794s0212, Bostr.12645s0027, Bostr.29044s0078, Bostr.2570s0242, Bostr.7867s0823, Bostr.0556s0728, Bostr.7867s1442, Bostr.8819s0011, Bostr.2199s0016, Bostr.25849s0023, Bostr.1040s0019, Bostr.12659s0376, Bostr.25219s0434, Bostr.0556s0690, Bostr.0556s0359, Bostr.29505s0016,
Bostr.20505s0152, Bostr.0556s0144, Bostr.20129s0375, Bostr.29827s0073, Bostr.28243s0062, Bostr.30275s0253, Bostr.10040s0211, Bostr.3053s0007, Bostr.15774s0290, Bostr.9345s0069, Bostr.3288s0040, Bostr.8819s0173, Bostr.26833s0735, Bostr.10040s0209, Bostr.26326s0141, Bostr.29827s0014, Bostr.20903s0201, Bostr.26326s0138, Bostr.1460s0170, Bostr.24513s0153, Bostr.18473s0396, Bostr.22252s0328, Bostr.10040s0329, Bostr.13275s0001, Bostr.25219s0070,
Bostr.0556s0602, Bostr.0556s0052, Bostr.25542s0066, Bostr.7128s0537, Bostr.3288s0054, Bostr.20505s0059, Bostr.25993s0088, Bostr.7867s0338, Bostr.10689s0009, Bostr.10040s0150, Bostr.30057s0071, Bostr.7128s0044, Bostr.7867s0697, Bostr.0556s0509, Bostr.7903s0029, Bostr.10040s0111, Bostr.10689s0094, Bostr.1460s0056, Bostr.7903s0149, Bostr.3751s0018, Bostr.7128s0640, Bostr.26675s0035, Bostr.10273s0474, Bostr.26527s0438, Bostr.25219s0347,
Bostr.0556s0190, Bostr.26833s0508, Bostr.20129s0526, Bostr.26527s0399, Bostr.3640s0096, Bostr.23794s0205, Bostr.2902s0023, Bostr.0556s0565, Bostr.13129s0480, Bostr.15774s0094, Bostr.3148s0053, Bostr.20129s0088, Bostr.23794s0453, Bostr.7128s0493, Bostr.13208s0044, Bostr.2902s0131, Bostr.20903s0018, Bostr.26675s0143, Bostr.7867s0939, Bostr.13129s0223, Bostr.0124s0027, Bostr.15654s0086, Bostr.25463s0337, Bostr.26959s0202, Bostr.22252s0138,
Bostr.26675s0100, Bostr.10089s0026, Bostr.0568s0454, Bostr.28243s0043, Bostr.25463s0427, Bostr.23794s0700, Bostr.23794s0422, Bostr.13671s0229, Bostr.14419s0035, Bostr.7867s0945, Bostr.3877s0037, Bostr.12659s0313, Bostr.7128s0471, Bostr.7867s0613, Bostr.19424s0740, Bostr.15697s0405, Bostr.6758s0020, Bostr.10689s0027, Bostr.22252s0116, Bostr.29044s0096, Bostr.19424s0808, Bostr.25463s0158, Bostr.0124s0004, Bostr.2199s0036, Bostr.2199s0048,
Bostr.29044s0061, Bostr.25463s0049, Bostr.0124s0115, Bostr.26833s0752, Bostr.13158s0258, Bostr.29827s0029, Bostr.12468s0002, Bostr.15774s0132, Bostr.10371s0005, Bostr.27991s0141, Bostr.19424s0106, Bostr.7867s1381, Bostr.20505s0174, Bostr.26959s0100, Bostr.30275s0233, Bostr.25993s0444, Bostr.15774s0220, Bostr.1040s0054, Bostr.23794s0618, Bostr.7867s1331, Bostr.12659s0082, Bostr.25993s0437, Bostr.22252s0076, Bostr.7867s0109, Bostr.12659s0059,
Bostr.3288s0146, Bostr.7200s0153, Bostr.25463s0088, Bostr.20129s0022, Bostr.7867s0738, Bostr.24399s0018, Bostr.13129s0198, Bostr.7128s0526, Bostr.12659s0005, Bostr.13158s0339, Bostr.3640s0133, Bostr.10689s0024, Bostr.7867s1183, Bostr.13671s0079, Bostr.10273s0363, Bostr.0556s0297, Bostr.18473s0390, Bostr.0556s0400, Bostr.6758s0036, Bostr.30275s0003, Bostr.20129s0094, Bostr.0597s0094, Bostr.7867s1299, Bostr.26959s0313, Bostr.2570s0300,
Bostr.25570s0029, Bostr.2902s0159, Bostr.0697s0077, Bostr.6864s0046, Bostr.25542s0168, Bostr.2570s0057, Bostr.25993s0131, Bostr.28625s0288, Bostr.25219s0243, Bostr.23794s0483, Bostr.26527s0474, Bostr.25463s0373, Bostr.26527s0283, Bostr.22252s0277, Bostr.20903s0104, Bostr.22252s0348, Bostr.25219s0274, Bostr.20129s0196, Bostr.24513s0176, Bostr.19046s0055, Bostr.3148s0079, Bostr.22157s0100, Bostr.0597s0205, Bostr.7792s0001, Bostr.7903s0141,
Bostr.0124s0104, Bostr.25219s0421, Bostr.13208s0011, Bostr.20129s0277, Bostr.0556s0609, Bostr.29827s0002, Bostr.12659s0054, Bostr.2570s0200, Bostr.2902s0354, Bostr.7128s0031, Bostr.3288s0041, Bostr.26959s0155, Bostr.27991s0097, Bostr.1774s0042, Bostr.20129s0141, Bostr.15774s0032, Bostr.7128s0344, Bostr.7867s0205, Bostr.23794s0253, Bostr.26675s0448, Bostr.0697s0078, Bostr.8169s0055, Bostr.29514s0004, Bostr.4825s0009, Bostr.29223s0115,
Bostr.28243s0049, Bostr.2983s0128, Bostr.3288s0117, Bostr.7867s0267, Bostr.19424s0649, Bostr.24513s0116, Bostr.3288s0198, Bostr.19424s0533, Bostr.6758s0006, Bostr.19424s0351, Bostr.26833s0231, Bostr.29223s0014, Bostr.10273s0308, Bostr.26833s0135, Bostr.7128s0064, Bostr.5325s0140, Bostr.13671s0242, Bostr.13129s0397, Bostr.8169s0049, Bostr.27991s0034, Bostr.3288s0075, Bostr.0697s0091, Bostr.26675s0054, Bostr.25542s0031, Bostr.4825s0003,
Bostr.22252s0361, Bostr.7200s0175, Bostr.7305s0004, Bostr.2902s0138, Bostr.15774s0096, Bostr.10273s0443, Bostr.7867s1165, Bostr.30275s0486, Bostr.2392s0038, Bostr.3148s0211, Bostr.13129s0310, Bostr.24513s0167, Bostr.10058s0024, Bostr.13129s0268, Bostr.23794s0065, Bostr.25463s0143, Bostr.0568s0105, Bostr.25993s0195, Bostr.26326s0073, Bostr.26959s0310, Bostr.0568s0499, Bostr.20129s0115, Bostr.25219s0252, Bostr.26959s0403, Bostr.18473s0095,
Bostr.9345s0038, Bostr.23794s0347, Bostr.10040s0294, Bostr.18473s0301, Bostr.25219s0004, Bostr.2021s0075, Bostr.7867s0083, Bostr.8819s0046, Bostr.23794s0738, Bostr.26833s0888, Bostr.24399s0028, Bostr.13129s0123, Bostr.25993s0525, Bostr.28794s0019, Bostr.30275s0484, Bostr.18351s0405, Bostr.19424s0105, Bostr.25993s0430, Bostr.19424s0659, Bostr.13158s0016, Bostr.19424s0709, Bostr.29044s0118, Bostr.22252s0189, Bostr.7867s1622, Bostr.2199s0012,
Bostr.10058s0009, Bostr.3640s0144, Bostr.29223s0083, Bostr.12659s0382, Bostr.7128s0120, Bostr.7867s0093, Bostr.23794s0651, Bostr.10273s0106, Bostr.18351s0360, Bostr.22252s0160, Bostr.25219s0203, Bostr.29223s0053, Bostr.18351s0338, Bostr.19424s0356, Bostr.26675s0033, Bostr.25993s0119, Bostr.0124s0069, Bostr.24513s0053, Bostr.4824s0035, Bostr.29044s0090, Bostr.29044s0035, Bostr.29044s0005, Bostr.13129s0508, Bostr.30275s0371, Bostr.20129s0467,
Bostr.13129s0188, Bostr.13083s0040, Bostr.30275s0176, Bostr.10040s0178, Bostr.22252s0195, Bostr.20129s0226, Bostr.10689s0078, Bostr.2392s0053, Bostr.27991s0002, Bostr.26959s0348, Bostr.10040s0147, Bostr.19424s0549, Bostr.30057s0028, Bostr.13404s0071, Bostr.13671s0033, Bostr.25542s0081, Bostr.7128s0633, Bostr.5022s0113, Bostr.4824s0055, Bostr.9638s0118, Bostr.7128s0167, Bostr.2983s0055, Bostr.12302s0007, Bostr.13404s0011, Bostr.13671s0284,
Bostr.2902s0317, Bostr.19424s0798, Bostr.0697s0004, Bostr.20129s0185, Bostr.2128s0077, Bostr.7128s0392, Bostr.26675s0286, Bostr.26675s0304, Bostr.3640s0146, Bostr.2570s0277, Bostr.23794s0635, Bostr.23794s0501, Bostr.8819s0162, Bostr.26959s0060, Bostr.12659s0160, Bostr.13671s0129, Bostr.10273s0398, Bostr.7128s0143, Bostr.2902s0133, Bostr.20505s0016, Bostr.0568s0430, Bostr.25993s0435, Bostr.10273s0436, Bostr.25542s0241, Bostr.26833s0846,
Bostr.2983s0136, Bostr.0556s0171, Bostr.7867s0668, Bostr.5342s0017, Bostr.25570s0012, Bostr.29268s0013, Bostr.1460s0142, Bostr.22252s0205, Bostr.22157s0097, Bostr.10273s0032, Bostr.7867s1417, Bostr.19424s0481, Bostr.2199s0034, Bostr.10089s0034, Bostr.9600s0046, Bostr.20505s0116, Bostr.25463s0231, Bostr.13158s0199, Bostr.0597s0161, Bostr.0597s0201, Bostr.13158s0293, Bostr.20129s0453, Bostr.2570s0145, Bostr.7867s0088, Bostr.3288s0085,
Bostr.26833s0512, Bostr.20129s0366, Bostr.19046s0063, Bostr.11793s0095, Bostr.25542s0179, Bostr.11793s0085, Bostr.15697s0172, Bostr.3279s0020, Bostr.25993s0439, Bostr.30275s0033, Bostr.2902s0137, Bostr.22157s0136, Bostr.0568s0032, Bostr.13129s0131, Bostr.7903s0066, Bostr.13175s0092, Bostr.23794s0238, Bostr.2128s0133, Bostr.29827s0027, Bostr.8819s0012, Bostr.29344s0003, Bostr.19424s1065, Bostr.26833s0603, Bostr.0556s0410, Bostr.11793s0007,
Bostr.30275s0117, Bostr.2128s0085, Bostr.22157s0112, Bostr.13671s0134, Bostr.5022s0162, Bostr.20129s0221, Bostr.0556s0692, Bostr.18351s0209, Bostr.25993s0059, Bostr.26959s0043, Bostr.27895s0034, Bostr.18473s0155, Bostr.2128s0088, Bostr.7128s0359, Bostr.10273s0090, Bostr.26833s0710, Bostr.12645s0004, Bostr.13158s0233, Bostr.18473s0157, Bostr.5763s0023, Bostr.7867s0783, Bostr.26675s0048, Bostr.19424s0363, Bostr.13671s0488, Bostr.3288s0080,
Bostr.26833s0085, Bostr.2021s0009, Bostr.26675s0322, Bostr.11568s0011, Bostr.0556s0574, Bostr.6251s0058, Bostr.22252s0109, Bostr.12659s0281, Bostr.23794s0760, Bostr.7867s0417, Bostr.7903s0010, Bostr.19427s0006, Bostr.12659s0322, Bostr.10040s0051, Bostr.3148s0120, Bostr.28625s0166, Bostr.25993s0549, Bostr.18351s0414, Bostr.10273s0249, Bostr.23794s0117, Bostr.26527s0172, Bostr.2618s0017, Bostr.23794s0725, Bostr.13208s0036, Bostr.7867s1113,
Bostr.26833s0595, Bostr.10689s0096, Bostr.19424s0413, Bostr.7867s1625, Bostr.7128s0090, Bostr.15697s0122, Bostr.18351s0123, Bostr.19424s1160, Bostr.9600s0017, Bostr.25219s0238, Bostr.13129s0408, Bostr.9345s0058, Bostr.3148s0015, Bostr.19424s1033, Bostr.20129s0530, Bostr.0568s0197, Bostr.26527s0293, Bostr.13158s0313, Bostr.30275s0461, Bostr.25463s0212, Bostr.7867s1075, Bostr.10273s0334, Bostr.25463s0270, Bostr.28625s0162, Bostr.25993s0431,
Bostr.1460s0001, Bostr.19424s0600, Bostr.24399s0061, Bostr.26613s0010, Bostr.2902s0379, Bostr.11793s0117, Bostr.19424s0128, Bostr.13129s0073, Bostr.26833s0130, Bostr.12659s0104, Bostr.26833s0046, Bostr.2902s0053, Bostr.10689s0015, Bostr.30275s0417, Bostr.25993s0590, Bostr.10273s0464, Bostr.19424s0378, Bostr.7867s1437, Bostr.7867s0296, Bostr.0556s0026, Bostr.28625s0138, Bostr.24513s0052, Bostr.30275s0149, Bostr.13671s0081, Bostr.7128s0206,
Bostr.15654s0012, Bostr.25993s0434, Bostr.19424s0345, Bostr.26527s0267, Bostr.25463s0281, Bostr.7200s0091, Bostr.29223s0190, Bostr.23794s0741, Bostr.1460s0171, Bostr.0568s0402, Bostr.26326s0053, Bostr.22157s0111, Bostr.26833s0554, Bostr.28794s0004, Bostr.14419s0032, Bostr.26833s0308, Bostr.23794s0011, Bostr.9638s0004, Bostr.2570s0095, Bostr.25219s0031, Bostr.25993s0098, Bostr.21132s0017, Bostr.0556s0643, Bostr.20505s0168, Bostr.12302s0132,
Bostr.26675s0401, Bostr.19424s0814, Bostr.7867s0973, Bostr.23794s0684, Bostr.10040s0227, Bostr.15697s0111, Bostr.5022s0112, Bostr.24513s0026, Bostr.7199s0006, Bostr.15774s0143, Bostr.0568s0192, Bostr.7867s0890, Bostr.2983s0195, Bostr.13671s0382, Bostr.3148s0050, Bostr.13158s0320, Bostr.26833s0527, Bostr.7200s0036, Bostr.7128s0046, Bostr.7867s0465, Bostr.23794s0732, Bostr.22252s0154, Bostr.29246s0024, Bostr.26833s0822, Bostr.7867s1057,
Bostr.28794s0016, Bostr.2983s0024, Bostr.3288s0192, Bostr.0597s0164, Bostr.3359s0139, Bostr.20903s0156, Bostr.25463s0401, Bostr.6864s0153, Bostr.16335s0001, Bostr.7200s0132, Bostr.7867s0287, Bostr.30275s0035, Bostr.12302s0136, Bostr.28625s0021, Bostr.18473s0148, Bostr.30275s0385, Bostr.27895s0113, Bostr.23794s0276, Bostr.8169s0036, Bostr.7305s0081, Bostr.20129s0203, Bostr.7867s1126, Bostr.24513s0013, Bostr.26675s0295, Bostr.29223s0064,
Bostr.6371s0001, Bostr.13129s0003, Bostr.23794s0144, Bostr.26833s0510, Bostr.23151s0003, Bostr.7867s1424, Bostr.20129s0382, Bostr.27991s0053, Bostr.27895s0116, Bostr.25993s0290, Bostr.2021s0046, Bostr.6251s0070, Bostr.29223s0055, Bostr.7128s0013, Bostr.25219s0090, Bostr.0568s0306, Bostr.13158s0358, Bostr.22252s0372, Bostr.25570s0028, Bostr.23794s0545, Bostr.26527s0449, Bostr.15697s0354, Bostr.7867s1091, Bostr.26833s0200, Bostr.12659s0311,
Bostr.19424s0825, Bostr.19424s0865, Bostr.7128s0414, Bostr.29827s0242, Bostr.5325s0026, Bostr.7867s1224, Bostr.26833s0472, Bostr.18473s0064, Bostr.23794s0295, Bostr.13158s0089, Bostr.5763s0087, Bostr.27991s0059, Bostr.7128s0334, Bostr.30275s0446, Bostr.25219s0440, Bostr.7867s1508, Bostr.13158s0090, Bostr.7128s0498, Bostr.6864s0198, Bostr.27991s0154, Bostr.13404s0080, Bostr.2902s0107, Bostr.8819s0041, Bostr.15654s0004, Bostr.6758s0040,
Bostr.18351s0255, Bostr.7867s0611, Bostr.22252s0273, Bostr.20903s0080, Bostr.2570s0323, Bostr.7867s1204, Bostr.26675s0408, Bostr.0568s0268, Bostr.26675s0027, Bostr.20129s0538, Bostr.7867s0912, Bostr.18473s0182, Bostr.2392s0039, Bostr.29827s0054, Bostr.2902s0255, Bostr.13671s0227, Bostr.10273s0028, Bostr.12659s0409, Bostr.6864s0286, Bostr.22157s0134, Bostr.19424s0831, Bostr.26959s0021, Bostr.0568s0511, Bostr.26527s0088, Bostr.15697s0156,
Bostr.12659s0284, Bostr.23794s0488, Bostr.2618s0034, Bostr.8819s0069, Bostr.30275s0263, Bostr.7305s0009, Bostr.26959s0082, Bostr.23794s0472, Bostr.7128s0518, Bostr.2570s0343, Bostr.0597s0203, Bostr.7867s0544, Bostr.0568s0285, Bostr.12659s0220, Bostr.0556s0678, Bostr.25219s0256, Bostr.20129s0211, Bostr.19424s0727, Bostr.0556s0311, Bostr.7867s0542, Bostr.7128s0636, Bostr.0556s0710, Bostr.7128s0293, Bostr.29827s0230, Bostr.1460s0154,
Bostr.15774s0230, Bostr.7867s1336, Bostr.13129s0090, Bostr.29827s0270, Bostr.30275s0043, Bostr.0556s0347, Bostr.0556s0488, Bostr.13671s0201, Bostr.23515s0001, Bostr.26527s0189, Bostr.7128s0536, Bostr.10040s0126, Bostr.19424s1079, Bostr.2983s0063, Bostr.7867s1063, Bostr.10040s0142, Bostr.7867s0266, Bostr.23794s0432, Bostr.25993s0083, Bostr.26675s0363, Bostr.6864s0237, Bostr.7867s0887, Bostr.23794s0025, Bostr.22157s0157, Bostr.22252s0087,
Bostr.24340s0015, Bostr.10689s0046, Bostr.25993s0514, Bostr.18473s0213, Bostr.3288s0121, Bostr.25542s0088, Bostr.22157s0166, Bostr.6758s0080, Bostr.15697s0124, Bostr.3640s0017, Bostr.28625s0148, Bostr.22252s0341, Bostr.7867s0984, Bostr.0697s0066, Bostr.0556s0277, Bostr.7305s0060, Bostr.29044s0049, Bostr.25219s0383, Bostr.13671s0479, Bostr.20903s0049, Bostr.2570s0267, Bostr.18351s0019, Bostr.13083s0063, Bostr.0556s0039, Bostr.19424s0166,
Bostr.26675s0265, Bostr.17584s0019, Bostr.26326s0124, Bostr.7903s0100, Bostr.6758s0058, Bostr.2128s0076, Bostr.3359s0067, Bostr.6864s0075, Bostr.22252s0158, Bostr.7128s0020, Bostr.4825s0023, Bostr.28625s0017, Bostr.26675s0002, Bostr.29827s0203, Bostr.26675s0447, Bostr.7903s0083, Bostr.26675s0245, Bostr.15774s0317, Bostr.11793s0017, Bostr.0568s0158, Bostr.13175s0055, Bostr.11568s0052, Bostr.10040s0091, Bostr.10273s0127, Bostr.19424s0245,
Bostr.3640s0030, Bostr.0556s0712, Bostr.20129s0330, Bostr.20903s0206, Bostr.7867s0812, Bostr.18722s0001, Bostr.20129s0479, Bostr.12290s0003, Bostr.26326s0153, Bostr.25375s0037, Bostr.30057s0027, Bostr.27991s0147, Bostr.20505s0006, Bostr.15774s0301, Bostr.25993s0185, Bostr.13158s0124, Bostr.13671s0278, Bostr.22252s0135, Bostr.23794s0289, Bostr.13671s0434, Bostr.7867s0529, Bostr.21942s0008, Bostr.25993s0130, Bostr.25993s0233, Bostr.0556s0369,
Bostr.7867s1085, Bostr.23794s0286, Bostr.26833s0415, Bostr.6864s0179, Bostr.22252s0115, Bostr.0568s0459, Bostr.10040s0275, Bostr.15774s0326, Bostr.26527s0124, Bostr.26833s0831, Bostr.22252s0042, Bostr.18351s0392, Bostr.2983s0182, Bostr.2618s0043, Bostr.29514s0013, Bostr.20055s0037, Bostr.25219s0022, Bostr.10273s0104, Bostr.24340s0013, Bostr.10040s0148, Bostr.12659s0416, Bostr.12659s0178, Bostr.0568s0185, Bostr.27991s0016, Bostr.25542s0142,
Bostr.22157s0047, Bostr.26833s0115, Bostr.0568s0113, Bostr.0556s0568, Bostr.10273s0173, Bostr.10089s0007, Bostr.26833s0032, Bostr.10064s0001, Bostr.15774s0202, Bostr.0556s0483, Bostr.23794s0204, Bostr.7128s0594, Bostr.7867s1461, Bostr.13129s0447, Bostr.15697s0075, Bostr.0568s0474, Bostr.6758s0052, Bostr.0568s0006, Bostr.23794s0354, Bostr.2128s0147, Bostr.0556s0312, Bostr.24513s0147, Bostr.26527s0343, Bostr.7867s1363, Bostr.22157s0056,
Bostr.15816s0001, Bostr.25463s0065, Bostr.7867s0695, Bostr.20055s0039, Bostr.27991s0202, Bostr.26675s0334, Bostr.7903s0077, Bostr.0556s0646, Bostr.5022s0040, Bostr.7867s0431, Bostr.0556s0607, Bostr.18351s0039, Bostr.26527s0466, Bostr.26833s0427, Bostr.0568s0107, Bostr.29044s0050, Bostr.6864s0121, Bostr.2902s0243, Bostr.30057s0003, Bostr.15774s0065, Bostr.20129s0537, Bostr.20129s0150, Bostr.0124s0134, Bostr.4824s0051, Bostr.3288s0149,
Bostr.1460s0020, Bostr.29223s0007, Bostr.25993s0407, Bostr.7128s0597, Bostr.20129s0522, Bostr.7867s1418, Bostr.10058s0005, Bostr.1460s0156, Bostr.0556s0397, Bostr.6758s0037, Bostr.7867s0133, Bostr.28625s0169, Bostr.9345s0072, Bostr.15697s0025, Bostr.12659s0235, Bostr.3148s0127, Bostr.0568s0062, Bostr.3288s0154, Bostr.18351s0283, Bostr.20505s0022, Bostr.2128s0118, Bostr.10689s0075, Bostr.12659s0246, Bostr.2021s0089, Bostr.3288s0078,
Bostr.20055s0005, Bostr.22157s0036, Bostr.19424s0328, Bostr.2618s0039, Bostr.26675s0389, Bostr.5763s0031, Bostr.11793s0044, Bostr.25494s0015, Bostr.2128s0049, Bostr.7365s0070, Bostr.23794s0050, Bostr.2902s0057, Bostr.14419s0012, Bostr.7867s0813, Bostr.7200s0074, Bostr.1040s0032, Bostr.3279s0021, Bostr.18351s0004, Bostr.19424s0739, Bostr.26675s0278, Bostr.26959s0234, Bostr.6864s0166, Bostr.5022s0105, Bostr.7867s1477, Bostr.3640s0072,
Bostr.25219s0114, Bostr.2021s0101, Bostr.3288s0046, Bostr.16335s0030, Bostr.0568s0431, Bostr.0568s0416, Bostr.25993s0529, Bostr.20903s0023, Bostr.4825s0022, Bostr.6864s0256, Bostr.30275s0015, Bostr.22252s0359, Bostr.10040s0200, Bostr.3288s0187, Bostr.2570s0236, Bostr.2570s0264, Bostr.5022s0083, Bostr.4825s0018, Bostr.26833s0902, Bostr.23794s0672, Bostr.2983s0131, Bostr.29223s0092, Bostr.19427s0035, Bostr.3148s0275, Bostr.15697s0303,
Bostr.13671s0100, Bostr.8819s0166, Bostr.26833s0615, Bostr.12302s0035, Bostr.22252s0011, Bostr.20055s0074, Bostr.30275s0222, Bostr.20129s0336, Bostr.3877s0027, Bostr.7128s0318, Bostr.0556s0229, Bostr.12659s0335, Bostr.29827s0143, Bostr.2618s0041, Bostr.26833s0563, Bostr.28625s0295, Bostr.13671s0043, Bostr.13158s0173, Bostr.7867s1580, Bostr.13208s0022, Bostr.20505s0144, Bostr.12659s0061, Bostr.13129s0462, Bostr.19424s0463, Bostr.19424s0728,
Bostr.30275s0414, Bostr.7867s0958, Bostr.15774s0217, Bostr.0597s0045, Bostr.12659s0411, Bostr.0124s0070, Bostr.13175s0059, Bostr.20903s0143, Bostr.7867s0161, Bostr.2902s0300, Bostr.26675s0126, Bostr.25542s0163, Bostr.22252s0323, Bostr.6864s0072, Bostr.25219s0480, Bostr.13129s0306, Bostr.18351s0408, Bostr.24513s0086, Bostr.10273s0427, Bostr.26527s0070, Bostr.13671s0313, Bostr.19424s0147, Bostr.25219s0297, Bostr.7365s0019, Bostr.3148s0270
